Lipoprotein biosynthesis (signal peptide cleavage) in Devosia enhydra

Class: Protein modification. Proteins placed by automatic annotation (unreviewed entries).

Other members. Genes: lspA (SAMN02983003_2788, A0A1K2HZR3)
